MapMan bin: Secondary metabolism > terpenoids > cycloartenol biosynthesis > cycloartenol synthase
Species: Cucumis sativus L.
Database: MapMan bin assignment (PLAZA 5.0)
Identifier: 9.1.5.3
Parent bin: Secondary metabolism > terpenoids > cycloartenol biosynthesis

Genes assigned to this bin (2):
- CsaV3_6G007580
- CsaV3_7G033590
